Pathway: Autophagy - yeast - Rhizophagus irregularis
KEGG pathway rie04138
Organism: Rhizophagus irregularis (Eukaryotes > Fungi > Fungi incertae sedis > Mucoromycota)
Genes are placed on KEGG's reference pathway by orthology. The organism may not use every step.
Class: Cellular Processes > Transport and catabolism

Interactions and regulation (reference wiring, genes placed by orthology):
  Key: -> activation, -| inhibition, => induced expression, =| repressed expression, --- binding, -+- dissociation, ..> indirect effect, -/- lost interaction, ... state change.
  OCT59_022720 [MAPK7] -| OCT59_005557 [PKA] (phosphorylation)
  OCT59_005557 [PKA] -| OCT59_010834 [ULK2] (phosphorylation, indirect effect)
  OCT59_010962 [PPP2C] -| OCT59_010834 [ULK2] (dephosphorylation, indirect effect)

Genes:
  OCT59_007901: uncharacterized protein [K01336; EC 3.4.21.48, 3.4.21.-]
  OCT59_022329: uncharacterized protein [K01336; EC 3.4.21.48, 3.4.21.-]
  OCT59_005557: cAMP-dependent protein kinase catalytic subunit [K04345; EC 2.7.11.11]
  OCT59_010962: Serine/threonine-protein phosphatase PP2A catalytic subunit [K04382; EC 3.1.3.16]
  OCT59_022720: uncharacterized protein [K04464; EC 2.7.11.24]
  OCT59_027785: uncharacterized protein [K07203; EC 2.7.11.1]
  OCT59_010834: uncharacterized protein [K08269; EC 2.7.11.1]
  OCT59_005417: uncharacterized protein [K08336]
  OCT59_010990: uncharacterized protein [K08516]
  OCT59_025017: uncharacterized protein [K14209]
  OCT59_024549: uncharacterized protein [K17900; EC 3.1.1.3]
  OCT59_020636: uncharacterized protein [K20178]
  OCT59_021748: uncharacterized protein [K20181]
  OCT59_025047: uncharacterized protein [K20183]
